Organism: Micromonospora orduensis. Proteins placed by automatic annotation (unreviewed entries).

Sub-pathway: formate from pyruvate
Step 1 of 1: formate C-acetyltransferase (EC 2.3.1.54). Genes: pflB (FHG89_13040, A0A5C4QTR5)
  formate + acetyl-CoA = pyruvate + CoA [RHEA:11844]

Pathway: pyruvate fermentation (fermentation) in Micromonospora orduensis.
